Organism: Pedobacter soli. Proteins placed by automatic annotation (unreviewed entries).

Sub-pathway: 5-aminolevulinate from L-glutamyl-tRNA(Glu)
Step 1 of 2: glutamyl-tRNA reductase (EC 1.2.1.70). Genes: hemA (SAMN04488024_102604, A0A1G6N8Q2)
  (S)-4-amino-5-oxopentanoate + tRNA(Glu) + NADP(+) = L-glutamyl-tRNA(Glu) + NADPH + H(+) [RHEA:12344]
Step 2 of 2: glutamate-1-semialdehyde 2,1-aminomutase (EC 5.4.3.8). Genes: hemL (SAMN04488024_102607, A0A1G6N8Z9)
  (S)-4-amino-5-oxopentanoate = 5-aminolevulinate [RHEA:14265]

Sub-pathway: coproporphyrinogen-III from 5-aminolevulinate
Step 1 of 4: porphobilinogen synthase (EC 4.2.1.24). Genes: SAMN04488024_102606 (A0A1G6NA36)
  2 5-aminolevulinate = porphobilinogen + 2 H2O + H(+) [RHEA:24064]
Step 4 of 4: uroporphyrinogen decarboxylase (EC 4.1.1.37). Genes: hemE (SAMN04488024_102611, A0A1G6N9P9)
  uroporphyrinogen III + 4 H(+) = coproporphyrinogen III + 4 CO2 [RHEA:19865]

Sub-pathway: protoporphyrinogen-IX from coproporphyrinogen-III (AdoMet route)
Step 1 of 1: coproporphyrinogen dehydrogenase (EC 1.3.98.3). Genes: SAMN04488024_101504 (A0A1G6JN07)
  coproporphyrinogen III + 2 S-adenosyl-L-methionine = protoporphyrinogen IX + 2 5'-deoxyadenosine + 2 L-methionine + 2 CO2 [RHEA:15425]

Sub-pathway: protoporphyrin-IX from protoporphyrinogen-IX
Step 1 of 1. Genes: SAMN04488024_102612 (A0A1G6N9Z3)
  protoporphyrinogen IX + 3 A = protoporphyrin IX + 3 AH2 [RHEA:62000]

Pathway: protoporphyrin-IX biosynthesis (porphyrin-containing compound metabolism) in Pedobacter soli.
